PWY66-429 in Minicystis rosea
Subsystem of Minicystis-rosea (paromita98/RECONSTRUCTION-OF-GENOME-SCALE-METABOLIC-MODEL), a genome-scale metabolic model of Minicystis rosea. It holds 9 reactions and 23 genes.

reaction | equation | compartment | EC | gene rule | PMID
Octanoyl-[acyl-carrier protein]:malonyl-[acyl-carrier-protein] C-acyltransferase (decarboxylating) | H+ + Octanoyl-ACP + Malonyl-acyl-carrierprotein- => CO2 + 3-oxodecanoyl-acp + ACP | cytosol | 2.3.1.86 | NZ_CP016211_1_13304001_13305551 or NZ_CP016211_1_13551650_13550145 or NZ_CP016211_1_13983376_13982402 or NZ_CP016211_1_3178756_3177104 or NZ_CP016211_1_3443720_3442746 or NZ_CP016211_1_5282130_5280631 or NZ_CP016211_1_5654920_5653655 or NZ_CP016211_1_5961538_5960567 or NZ_CP016211_1_8035431_8036960 or NZ_CP016211_1_8438867_8440465 or NZ_CP016211_1_9373393_9375018 | -
acetyl-CoA:[acyl-carrier-protein] S-acetyltransferase | Acetyl-CoA + ACP <=> CoA + Acetyl-ACP | cytosol | 2.3.1.38 | (NZ_CP016211_1_11092982_11086092 or NZ_CP016211_1_3306683_3299469 or NZ_CP016211_1_3312991_3306824 or NZ_CP016211_1_3319440_3313033 or NZ_CP016211_1_3332032_3324326 or NZ_CP016211_1_3343126_3335324 or NZ_CP016211_1_3352576_3345668 or NZ_CP016211_1_946471_955791 or NZ_CP016211_1_958996_968469) and (NZ_CP016211_1_11097479_11094462 or NZ_CP016211_1_11100772_11097758 or NZ_CP016211_1_3324271_3321116) | -
Acyl-[acyl-carrier-protein]:malonyl-[acyl-carrier-protein] C-acyltransferase (decarboxylating) | H+ + Malonyl-acyl-carrierprotein- + Acetyl-ACP => CO2 + Acetoacetyl-ACP + ACP | cytosol | 2.3.1.86 | NZ_CP016211_1_13304001_13305551 or NZ_CP016211_1_13551650_13550145 or NZ_CP016211_1_13983376_13982402 or NZ_CP016211_1_3178756_3177104 or NZ_CP016211_1_3443720_3442746 or NZ_CP016211_1_5282130_5280631 or NZ_CP016211_1_5654920_5653655 or NZ_CP016211_1_5961538_5960567 or NZ_CP016211_1_8035431_8036960 or NZ_CP016211_1_8438867_8440465 or NZ_CP016211_1_9373393_9375018 | -
Malonyl-CoA:[acyl-carrier-protein] S-malonyltransferase | Malonyl-CoA + ACP => CoA + Malonyl-acyl-carrierprotein- | cytosol | 2.3.1.86 | NZ_CP016211_1_13304001_13305551 or NZ_CP016211_1_13551650_13550145 or NZ_CP016211_1_3178756_3177104 or NZ_CP016211_1_5282130_5280631 or NZ_CP016211_1_8035431_8036960 or NZ_CP016211_1_8438867_8440465 or NZ_CP016211_1_9373393_9375018 | -
Tetradecanoyl-[acyl-carrier protein]:malonyl-[acyl-carrier-protein] C-acyltransferase (decarboxylating) | H+ + Myristoyl-ACP + Malonyl-acyl-carrierprotein- => CO2 + 3-oxohexadecanoyl-acp + ACP | cytosol | 2.3.1.86 | NZ_CP016211_1_13304001_13305551 or NZ_CP016211_1_13551650_13550145 or NZ_CP016211_1_13983376_13982402 or NZ_CP016211_1_3178756_3177104 or NZ_CP016211_1_3443720_3442746 or NZ_CP016211_1_5282130_5280631 or NZ_CP016211_1_5654920_5653655 or NZ_CP016211_1_5961538_5960567 or NZ_CP016211_1_8035431_8036960 or NZ_CP016211_1_8438867_8440465 or NZ_CP016211_1_9373393_9375018 | -
dodecanoyl-[acyl-carrier-protein]:malonyl-[acyl-carrier-protein] C-acyltransferase (decarboxylating) | H+ + Dodecanoyl-ACP + Malonyl-acyl-carrierprotein- => CO2 + 3-oxotetradecanoyl-acp + ACP | cytosol | 2.3.1.86 | NZ_CP016211_1_13304001_13305551 or NZ_CP016211_1_13551650_13550145 or NZ_CP016211_1_13983376_13982402 or NZ_CP016211_1_3178756_3177104 or NZ_CP016211_1_3443720_3442746 or NZ_CP016211_1_5282130_5280631 or NZ_CP016211_1_5654920_5653655 or NZ_CP016211_1_5961538_5960567 or NZ_CP016211_1_8035431_8036960 or NZ_CP016211_1_8438867_8440465 or NZ_CP016211_1_9373393_9375018 | -
butyryl-[acyl-carrier protein]:malonyl-[acyl-carrier-protein] C-acyltransferase (decarboxylating) | H+ + Butyryl-ACP + Malonyl-acyl-carrierprotein- => CO2 + 3-Oxohexanoyl-[acp] + ACP | cytosol | 2.3.1.86 | NZ_CP016211_1_13304001_13305551 or NZ_CP016211_1_13551650_13550145 or NZ_CP016211_1_13983376_13982402 or NZ_CP016211_1_3178756_3177104 or NZ_CP016211_1_3443720_3442746 or NZ_CP016211_1_5282130_5280631 or NZ_CP016211_1_5654920_5653655 or NZ_CP016211_1_5961538_5960567 or NZ_CP016211_1_8035431_8036960 or NZ_CP016211_1_8438867_8440465 or NZ_CP016211_1_9373393_9375018 | -
Decanoyl-[acyl-carrier protein]:malonyl-[acyl-carrier-protein] C-acyltransferase (decarboxylating) | H+ + Decanoyl-ACP + Malonyl-acyl-carrierprotein- => CO2 + 3-oxododecanoyl-acp + ACP | cytosol | 2.3.1.86 | NZ_CP016211_1_13304001_13305551 or NZ_CP016211_1_13551650_13550145 or NZ_CP016211_1_13983376_13982402 or NZ_CP016211_1_3178756_3177104 or NZ_CP016211_1_3443720_3442746 or NZ_CP016211_1_5282130_5280631 or NZ_CP016211_1_5654920_5653655 or NZ_CP016211_1_5961538_5960567 or NZ_CP016211_1_8035431_8036960 or NZ_CP016211_1_8438867_8440465 or NZ_CP016211_1_9373393_9375018 | -
hexanoyl-[acyl-carrier protein]:malonyl-[acyl-carrier-protein] C-acyltransferase (decarboxylating) | H+ + Hexanoyl-ACP + Malonyl-acyl-carrierprotein- => CO2 + 3-oxooctanoyl-acp + ACP | cytosol | 2.3.1.86 | NZ_CP016211_1_13304001_13305551 or NZ_CP016211_1_13551650_13550145 or NZ_CP016211_1_13983376_13982402 or NZ_CP016211_1_3178756_3177104 or NZ_CP016211_1_3443720_3442746 or NZ_CP016211_1_5282130_5280631 or NZ_CP016211_1_5654920_5653655 or NZ_CP016211_1_5961538_5960567 or NZ_CP016211_1_8035431_8036960 or NZ_CP016211_1_8438867_8440465 or NZ_CP016211_1_9373393_9375018 | -